A KEGG organism pathway
Organism: Mesorhizobium mediterraneum (Prokaryotes > Bacteria > Alphaproteobacteria > Mesorhizobium)
The steps and any description are KEGG's general ones. This genome's genes are matched to them by orthology.

[Reaction sequence 1]
(1) Acetyl-[acyl-carrier protein] + Malonyl-[acyl-carrier protein] => Acetoacetyl-[acp]. Acetyl-[acyl-carrier protein] + Malonyl-[acyl-carrier protein] <=> Acetoacetyl-[acp] + CO2 + Acyl-carrier protein (R04355, EC 2.3.1.179, 2.3.1.41). Catalysed by 3-oxoacyl-[acyl-carrier-protein] synthase I: fabB (LRP31_00085), LRP31_27485; 3-oxoacyl-[acyl-carrier-protein] synthase II: fabF (LRP31_04785), LRP31_18400, LRP31_18405, fabF (LRP31_26070).
(2) Acetoacetyl-[acp] <=> (3R)-3-Hydroxybutanoyl-[acyl-carrier protein]. (3R)-3-Hydroxybutanoyl-[acyl-carrier protein] + NADP+ <=> Acetoacetyl-[acp] + NADPH + H+ (R04533, EC 1.1.1.100). Catalysed by 3-oxoacyl-[acyl-carrier protein] reductase: LRP31_10280, LRP31_12125, LRP31_12310, LRP31_12460, LRP31_14145, LRP31_15015, LRP31_15365, LRP31_16025, LRP31_16970, LRP31_19730, LRP31_21155, LRP31_23525, fabG (LRP31_26100), LRP31_31835, LRP31_15180.
(3) (3R)-3-Hydroxybutanoyl-[acyl-carrier protein] <=> But-2-enoyl-[acyl-carrier protein]. (3R)-3-Hydroxybutanoyl-[acyl-carrier protein] <=> But-2-enoyl-[acyl-carrier protein] + H2O (R04428, EC 4.2.1.59). Catalysed by 3-hydroxyacyl-[acyl-carrier protein] dehydratase / trans-2-decenoyl-[acyl-carrier protein] isomerase: fabA (LRP31_00080); 3-hydroxyacyl-[acyl-carrier-protein] dehydratase: fabZ (LRP31_20360).
(4) But-2-enoyl-[acyl-carrier protein] <=> Butyryl-[acp]. Butyryl-[acp] + NAD+ <=> But-2-enoyl-[acyl-carrier protein] + NADH + H+ (R04429, EC 1.3.1.9). Catalysed by enoyl-[acyl-carrier protein] reductase I: fabI (LRP31_00090), fabI (LRP31_29240). Alternatively: Butyryl-[acp] + NADP+ <=> But-2-enoyl-[acyl-carrier protein] + NADPH + H+ (R04430, EC 1.3.1.10). Catalysed by enoyl-[acyl-carrier protein] reductase I: fabI.
(5) Butyryl-[acp] + Malonyl-[acyl-carrier protein] => 3-Oxohexanoyl-[acp]. Butyryl-[acp] + Malonyl-[acyl-carrier protein] <=> 3-Oxohexanoyl-[acp] + CO2 + Acyl-carrier protein (R04952, EC 2.3.1.179, 2.3.1.41). Catalysed by 3-oxoacyl-[acyl-carrier-protein] synthase I: fabB, LRP31_27485; 3-oxoacyl-[acyl-carrier-protein] synthase II: fabF, LRP31_18400, LRP31_18405.
(6) 3-Oxohexanoyl-[acp] <=> (3R)-3-Hydroxyhexanoyl-[acyl-carrier protein]. (3R)-3-Hydroxyhexanoyl-[acyl-carrier protein] + NADP+ <=> 3-Oxohexanoyl-[acp] + NADPH + H+ (R04953, EC 1.1.1.100). Catalysed by 3-oxoacyl-[acyl-carrier protein] reductase: LRP31_10280, LRP31_12125, LRP31_12310, LRP31_12460, LRP31_14145, LRP31_15015, LRP31_15365, LRP31_16025, LRP31_16970, LRP31_19730, LRP31_21155, LRP31_23525, fabG, LRP31_31835, LRP31_15180.
(7) (3R)-3-Hydroxyhexanoyl-[acyl-carrier protein] <=> trans-Hex-2-enoyl-[acp]. (3R)-3-Hydroxyhexanoyl-[acyl-carrier protein] <=> trans-Hex-2-enoyl-[acp] + H2O (R04954, EC 4.2.1.59). Catalysed by 3-hydroxyacyl-[acyl-carrier protein] dehydratase / trans-2-decenoyl-[acyl-carrier protein] isomerase: fabA; 3-hydroxyacyl-[acyl-carrier-protein] dehydratase: fabZ.
(8) trans-Hex-2-enoyl-[acp] <=> Hexanoyl-[acp]. Hexanoyl-[acp] + NAD+ <=> trans-Hex-2-enoyl-[acp] + NADH + H+ (R04955, EC 1.3.1.9). Catalysed by enoyl-[acyl-carrier protein] reductase I: fabI. Alternatively: Hexanoyl-[acp] + NADP+ <=> trans-Hex-2-enoyl-[acp] + NADPH + H+ (R04956, EC 1.3.1.10). Catalysed by enoyl-[acyl-carrier protein] reductase I: fabI.
(9) Hexanoyl-[acp] + Malonyl-[acyl-carrier protein] => 3-Oxooctanoyl-[acp]. Hexanoyl-[acp] + Malonyl-[acyl-carrier protein] <=> 3-Oxooctanoyl-[acp] + CO2 + Acyl-carrier protein (R04957, EC 2.3.1.179, 2.3.1.41). Catalysed by 3-oxoacyl-[acyl-carrier-protein] synthase I: fabB, LRP31_27485; 3-oxoacyl-[acyl-carrier-protein] synthase II: fabF, LRP31_18400, LRP31_18405.
(10) 3-Oxooctanoyl-[acp] <=> (3R)-3-Hydroxyoctanoyl-[acyl-carrier protein]. (3R)-3-Hydroxyoctanoyl-[acyl-carrier protein] + NADP+ <=> 3-Oxooctanoyl-[acp] + NADPH + H+ (R04536, EC 1.1.1.100). Catalysed by 3-oxoacyl-[acyl-carrier protein] reductase: LRP31_10280, LRP31_12125, LRP31_12310, LRP31_12460, LRP31_14145, LRP31_15015, LRP31_15365, LRP31_16025, LRP31_16970, LRP31_19730, LRP31_21155, LRP31_23525, fabG, LRP31_31835, LRP31_15180.
(11) (3R)-3-Hydroxyoctanoyl-[acyl-carrier protein] <=> trans-Oct-2-enoyl-[acp]. (3R)-3-Hydroxyoctanoyl-[acyl-carrier protein] <=> trans-Oct-2-enoyl-[acp] + H2O (R04537, EC 4.2.1.59). Catalysed by 3-hydroxyacyl-[acyl-carrier protein] dehydratase / trans-2-decenoyl-[acyl-carrier protein] isomerase: fabA; 3-hydroxyacyl-[acyl-carrier-protein] dehydratase: fabZ.
(12) trans-Oct-2-enoyl-[acp] <=> Octanoyl-[acp]. Octanoyl-[acp] + NAD+ <=> trans-Oct-2-enoyl-[acp] + NADH + H+ (R04958, EC 1.3.1.9). Catalysed by enoyl-[acyl-carrier protein] reductase I: fabI. Alternatively: Octanoyl-[acp] + NADP+ <=> trans-Oct-2-enoyl-[acp] + NADPH + H+ (R04959, EC 1.3.1.10). Catalysed by enoyl-[acyl-carrier protein] reductase I: fabI.
(13) Octanoyl-[acp] + Malonyl-[acyl-carrier protein] => 3-Oxodecanoyl-[acp]. Octanoyl-[acp] + Malonyl-[acyl-carrier protein] <=> 3-Oxodecanoyl-[acp] + CO2 + Acyl-carrier protein (R04960, EC 2.3.1.179, 2.3.1.41). Catalysed by 3-oxoacyl-[acyl-carrier-protein] synthase I: fabB, LRP31_27485; 3-oxoacyl-[acyl-carrier-protein] synthase II: fabF, LRP31_18400, LRP31_18405.
(14) 3-Oxodecanoyl-[acp] <=> (3R)-3-Hydroxydecanoyl-[acyl-carrier protein]. (3R)-3-Hydroxydecanoyl-[acyl-carrier protein] + NADP+ <=> 3-Oxodecanoyl-[acp] + NADPH (R04534, EC 1.1.1.100). Catalysed by 3-oxoacyl-[acyl-carrier protein] reductase: LRP31_10280, LRP31_12125, LRP31_12310, LRP31_12460, LRP31_14145, LRP31_15015, LRP31_15365, LRP31_16025, LRP31_16970, LRP31_19730, LRP31_21155, LRP31_23525, fabG, LRP31_31835, LRP31_15180.
(15) (3R)-3-Hydroxydecanoyl-[acyl-carrier protein] <=> trans-Dec-2-enoyl-[acp]. (3R)-3-Hydroxydecanoyl-[acyl-carrier protein] <=> trans-Dec-2-enoyl-[acp] + H2O (R04535, EC 4.2.1.59). Catalysed by 3-hydroxyacyl-[acyl-carrier protein] dehydratase / trans-2-decenoyl-[acyl-carrier protein] isomerase: fabA; 3-hydroxyacyl-[acyl-carrier-protein] dehydratase: fabZ.
(16) trans-Dec-2-enoyl-[acp] <=> Decanoyl-[acp]. Decanoyl-[acp] + NAD+ <=> trans-Dec-2-enoyl-[acp] + NADH + H+ (R04961, EC 1.3.1.9). Catalysed by enoyl-[acyl-carrier protein] reductase I: fabI. Alternatively: Decanoyl-[acp] + NADP+ <=> trans-Dec-2-enoyl-[acp] + NADPH + H+ (R04962, EC 1.3.1.10). Catalysed by enoyl-[acyl-carrier protein] reductase I: fabI.
(17) Decanoyl-[acp] + Malonyl-[acyl-carrier protein] => 3-Oxododecanoyl-[acp]. Decanoyl-[acp] + Malonyl-[acyl-carrier protein] <=> 3-Oxododecanoyl-[acp] + CO2 + Acyl-carrier protein (R04963, EC 2.3.1.179, 2.3.1.41). Catalysed by 3-oxoacyl-[acyl-carrier-protein] synthase I: fabB, LRP31_27485; 3-oxoacyl-[acyl-carrier-protein] synthase II: fabF, LRP31_18400, LRP31_18405.
(18) 3-Oxododecanoyl-[acp] <=> (3R)-3-Hydroxydodecanoyl-[acyl-carrier protein]. (3R)-3-Hydroxydodecanoyl-[acyl-carrier protein] + NADP+ <=> 3-Oxododecanoyl-[acp] + NADPH + H+ (R04964, EC 1.1.1.100). Catalysed by 3-oxoacyl-[acyl-carrier protein] reductase: LRP31_10280, LRP31_12125, LRP31_12310, LRP31_12460, LRP31_14145, LRP31_15015, LRP31_15365, LRP31_16025, LRP31_16970, LRP31_19730, LRP31_21155, LRP31_23525, fabG, LRP31_31835, LRP31_15180.
(19) (3R)-3-Hydroxydodecanoyl-[acyl-carrier protein] <=> trans-Dodec-2-enoyl-[acp]. (3R)-3-Hydroxydodecanoyl-[acyl-carrier protein] <=> trans-Dodec-2-enoyl-[acp] + H2O (R04965, EC 4.2.1.59). Catalysed by 3-hydroxyacyl-[acyl-carrier protein] dehydratase / trans-2-decenoyl-[acyl-carrier protein] isomerase: fabA; 3-hydroxyacyl-[acyl-carrier-protein] dehydratase: fabZ.
(20) trans-Dodec-2-enoyl-[acp] <=> Dodecanoyl-[acyl-carrier protein]. Dodecanoyl-[acyl-carrier protein] + NAD+ <=> trans-Dodec-2-enoyl-[acp] + NADH + H+ (R04724, EC 1.3.1.9). Catalysed by enoyl-[acyl-carrier protein] reductase I: fabI. Alternatively: Dodecanoyl-[acyl-carrier protein] + NADP+ <=> trans-Dodec-2-enoyl-[acp] + NADPH + H+ (R04725, EC 1.3.1.10). Catalysed by enoyl-[acyl-carrier protein] reductase I: fabI.
(21) Dodecanoyl-[acyl-carrier protein] + Malonyl-[acyl-carrier protein] => 3-Oxotetradecanoyl-[acp]. Dodecanoyl-[acyl-carrier protein] + Malonyl-[acyl-carrier protein] <=> 3-Oxotetradecanoyl-[acp] + CO2 + Acyl-carrier protein (R04726, EC 2.3.1.179, 2.3.1.41). Catalysed by 3-oxoacyl-[acyl-carrier-protein] synthase I: fabB, LRP31_27485; 3-oxoacyl-[acyl-carrier-protein] synthase II: fabF, LRP31_18400, LRP31_18405.
(22) 3-Oxotetradecanoyl-[acp] <=> (3R)-3-Hydroxytetradecanoyl-[acyl-carrier protein]. (3R)-3-Hydroxytetradecanoyl-[acyl-carrier protein] + NADP+ <=> 3-Oxotetradecanoyl-[acp] + NADPH + H+ (R04566, EC 1.1.1.100). Catalysed by 3-oxoacyl-[acyl-carrier protein] reductase: LRP31_10280, LRP31_12125, LRP31_12310, LRP31_12460, LRP31_14145, LRP31_15015, LRP31_15365, LRP31_16025, LRP31_16970, LRP31_19730, LRP31_21155, LRP31_23525, fabG, LRP31_31835, LRP31_15180.
(23) (3R)-3-Hydroxytetradecanoyl-[acyl-carrier protein] <=> trans-Tetradec-2-enoyl-[acp]. (3R)-3-Hydroxytetradecanoyl-[acyl-carrier protein] <=> trans-Tetradec-2-enoyl-[acp] + H2O (R04568, EC 4.2.1.59). Catalysed by 3-hydroxyacyl-[acyl-carrier protein] dehydratase / trans-2-decenoyl-[acyl-carrier protein] isomerase: fabA; 3-hydroxyacyl-[acyl-carrier-protein] dehydratase: fabZ.
(24) trans-Tetradec-2-enoyl-[acp] <=> Tetradecanoyl-[acp]. Tetradecanoyl-[acp] + NAD+ <=> trans-Tetradec-2-enoyl-[acp] + NADH + H+ (R04966, EC 1.3.1.9). Catalysed by enoyl-[acyl-carrier protein] reductase I: fabI. Alternatively: Tetradecanoyl-[acp] + NADP+ <=> trans-Tetradec-2-enoyl-[acp] + NADPH + H+ (R04967, EC 1.3.1.10). Catalysed by enoyl-[acyl-carrier protein] reductase I: fabI.
(25) Tetradecanoyl-[acp] + Malonyl-[acyl-carrier protein] => 3-Oxohexadecanoyl-[acp]. Tetradecanoyl-[acp] + Malonyl-[acyl-carrier protein] <=> 3-Oxohexadecanoyl-[acp] + CO2 + Acyl-carrier protein (R04968, EC 2.3.1.179, 2.3.1.41). Catalysed by 3-oxoacyl-[acyl-carrier-protein] synthase I: fabB, LRP31_27485; 3-oxoacyl-[acyl-carrier-protein] synthase II: fabF, LRP31_18400, LRP31_18405.
(26) 3-Oxohexadecanoyl-[acp] <=> (3R)-3-Hydroxypalmitoyl-[acyl-carrier protein]. (3R)-3-Hydroxypalmitoyl-[acyl-carrier protein] + NADP+ <=> 3-Oxohexadecanoyl-[acp] + NADPH + H+ (R04543, EC 1.1.1.100). Catalysed by 3-oxoacyl-[acyl-carrier protein] reductase: LRP31_10280, LRP31_12125, LRP31_12310, LRP31_12460, LRP31_14145, LRP31_15015, LRP31_15365, LRP31_16025, LRP31_16970, LRP31_19730, LRP31_21155, LRP31_23525, fabG, LRP31_31835, LRP31_15180.
(27) (3R)-3-Hydroxypalmitoyl-[acyl-carrier protein] <=> trans-Hexadec-2-enoyl-[acp]. (3R)-3-Hydroxypalmitoyl-[acyl-carrier protein] <=> trans-Hexadec-2-enoyl-[acp] + H2O (R04544, EC 4.2.1.59). Catalysed by 3-hydroxyacyl-[acyl-carrier protein] dehydratase / trans-2-decenoyl-[acyl-carrier protein] isomerase: fabA; 3-hydroxyacyl-[acyl-carrier-protein] dehydratase: fabZ.
(28) trans-Hexadec-2-enoyl-[acp] <=> Hexadecanoyl-[acp]. Hexadecanoyl-[acp] + NAD+ <=> trans-Hexadec-2-enoyl-[acp] + NADH + H+ (R04969, EC 1.3.1.9). Catalysed by enoyl-[acyl-carrier protein] reductase I: fabI. Alternatively: Hexadecanoyl-[acp] + NADP+ <=> trans-Hexadec-2-enoyl-[acp] + NADPH + H+ (R04970, EC 1.3.1.10). Catalysed by enoyl-[acyl-carrier protein] reductase I: fabI.

[Reaction sequence 2 (genes listed for only part of it)]
(1) Acetyl-CoA <=> Malonyl-CoA. ATP + Acetyl-CoA + HCO3- <=> ADP + Orthophosphate + Malonyl-CoA (R00742, EC 6.4.1.2). Catalysed by acetyl-CoA carboxylase, biotin carboxylase subunit: accC (LRP31_22680), LRP31_31085; acetyl-CoA carboxylase carboxyl transferase subunit alpha: LRP31_07490; acetyl-CoA carboxylase carboxyl transferase subunit beta: accD (LRP31_01975); acetyl-CoA carboxylase biotin carboxyl carrier protein: accB (LRP31_22675), LRP31_31080.
(2) Malonyl-CoA => Malonyl-[acyl-carrier protein]. Malonyl-CoA + Acyl-carrier protein <=> CoA + Malonyl-[acyl-carrier protein] (R01626, EC 2.3.1.39). Catalysed by [acyl-carrier-protein] S-malonyltransferase: fabD (LRP31_26105).
(3) From the substrate of step 1: Acetyl-CoA => Acetyl-[acyl-carrier protein]. Reaction R01624. No gene is listed for this step.
(4) Acetyl-[acyl-carrier protein] + Malonyl-[acyl-carrier protein] => Acetoacetyl-[acp]. Reaction R04355 (fabB, LRP31_27485, fabF, LRP31_18400, LRP31_18405), as in step 1 of reaction sequence 1.
Alternative to steps 3-4: Acetyl-CoA + Malonyl-[acyl-carrier protein] => Acetoacetyl-[acp]. Acetyl-CoA + Malonyl-[acyl-carrier protein] <=> Acetoacetyl-[acp] + CoA + CO2 (R10707, EC 2.3.1.180). Catalysed by 3-oxoacyl-[acyl-carrier-protein] synthase III: LRP31_10900, LRP31_24015.

[Further reactions]
Hexadecanoic acid => Palmitoyl-CoA. ATP + Hexadecanoic acid + CoA <=> AMP + Palmitoyl-CoA + Diphosphate (R01280, EC 6.2.1.3). Catalysed by long-chain-fatty-acid---CoA ligase: LRP31_00620.
Acyl-[acyl-carrier protein] + Malonyl-[acyl-carrier protein] => 3-Oxoacyl-[acyl-carrier protein]. Acyl-[acyl-carrier protein] + Malonyl-[acyl-carrier protein] <=> 3-Oxoacyl-[acyl-carrier protein] + CO2 + Acyl-carrier protein (R02768, EC 2.3.1.179, 2.3.1.41). Catalysed by 3-oxoacyl-[acyl-carrier-protein] synthase I: fabB, LRP31_27485; 3-oxoacyl-[acyl-carrier-protein] synthase II: fabF, LRP31_18400, LRP31_18405.
3-Oxoacyl-[acyl-carrier protein] <=> (3R)-3-Hydroxyacyl-[acyl-carrier protein]. (3R)-3-Hydroxyacyl-[acyl-carrier protein] + NADP+ <=> 3-Oxoacyl-[acyl-carrier protein] + NADPH + H+ (R02767, EC 1.1.1.100). Catalysed by 3-oxoacyl-[acyl-carrier protein] reductase: LRP31_10280, LRP31_12125, LRP31_12310, LRP31_12460, LRP31_14145, LRP31_15015, LRP31_15365, LRP31_16025, LRP31_16970, LRP31_19730, LRP31_21155, LRP31_23525, fabG, LRP31_31835, LRP31_15180.
(3R)-3-Hydroxyacyl-[acyl-carrier protein] <=> trans-2,3-Dehydroacyl-[acyl-carrier protein]. (3R)-3-Hydroxyacyl-[acyl-carrier protein] <=> trans-2,3-Dehydroacyl-[acyl-carrier protein] + H2O (R10208, EC 4.2.1.59). Catalysed by 3-hydroxyacyl-[acyl-carrier protein] dehydratase / trans-2-decenoyl-[acyl-carrier protein] isomerase: fabA; 3-hydroxyacyl-[acyl-carrier-protein] dehydratase: fabZ.
trans-2,3-Dehydroacyl-[acyl-carrier protein] <=> Acyl-[acyl-carrier protein]. Acyl-[acyl-carrier protein] + NAD+ <=> trans-2,3-Dehydroacyl-[acyl-carrier protein] + NADH + H+ (R01403, EC 1.3.1.9). Catalysed by enoyl-[acyl-carrier protein] reductase I: fabI.
trans-2,3-Dehydroacyl-[acyl-carrier protein] <=> Acyl-[acyl-carrier protein]. Acyl-[acyl-carrier protein] + NADP+ <=> trans-2,3-Dehydroacyl-[acyl-carrier protein] + NADPH + H+ (R01404, EC 1.3.1.10). Catalysed by enoyl-[acyl-carrier protein] reductase I: fabI.
Hexadecanoyl-[acp] + Malonyl-[acyl-carrier protein] => 3-Oxostearoyl-[acp]. Hexadecanoyl-[acp] + Malonyl-[acyl-carrier protein] <=> 3-Oxostearoyl-[acp] + Acyl-carrier protein + CO2 (R07762, EC 2.3.1.179, 2.3.1.41). Catalysed by 3-oxoacyl-[acyl-carrier-protein] synthase I: fabB, LRP31_27485; 3-oxoacyl-[acyl-carrier-protein] synthase II: fabF, LRP31_18400, LRP31_18405.
3-Oxostearoyl-[acp] <=> (3R)-3-Hydroxyoctadecanoyl-[acyl-carrier protein]. 3-Oxostearoyl-[acp] + NADPH + H+ <=> (3R)-3-Hydroxyoctadecanoyl-[acyl-carrier protein] + NADP+ (R07763, EC 1.1.1.100). Catalysed by 3-oxoacyl-[acyl-carrier protein] reductase: LRP31_10280, LRP31_12125, LRP31_12310, LRP31_12460, LRP31_14145, LRP31_15015, LRP31_15365, LRP31_16025, LRP31_16970, LRP31_19730, LRP31_21155, LRP31_23525, fabG, LRP31_31835, LRP31_15180.
(3R)-3-Hydroxyoctadecanoyl-[acyl-carrier protein] <=> (2E)-Octadecenoyl-[acp]. (3R)-3-Hydroxyoctadecanoyl-[acyl-carrier protein] <=> (2E)-Octadecenoyl-[acp] + H2O (R07764, EC 2.3.1.-, 4.2.1.-). Catalysed by 3-hydroxyacyl-[acyl-carrier-protein] dehydratase: fabZ.
(2E)-Octadecenoyl-[acp] <=> Octadecanoyl-[acyl-carrier protein]. (2E)-Octadecenoyl-[acp] + NADH + H+ <=> Octadecanoyl-[acyl-carrier protein] + NAD+ (R07765, EC 1.3.1.9). Catalysed by enoyl-[acyl-carrier protein] reductase I: fabI.
trans-Dec-2-enoyl-[acp] <=> cis-Dec-3-enoyl-[acp] (R07639, EC 5.3.3.14). Catalysed by 3-hydroxyacyl-[acyl-carrier protein] dehydratase / trans-2-decenoyl-[acyl-carrier protein] isomerase: fabA.
Long-chain fatty acid => Long-chain acyl-CoA. ATP + Long-chain fatty acid + CoA <=> AMP + Diphosphate + Long-chain acyl-CoA (R00390, EC 6.2.1.3). Catalysed by long-chain-fatty-acid---CoA ligase: LRP31_00620.

[Other genes on the map]
LRP31_26075: acyl carrier protein [K02078]

The pathway described above: Fatty acid biosynthesis - Mesorhizobium mediterraneum
KEGG pathway mmei00061
Class: Metabolism > Lipid metabolism

[Modules complete in this genome]
beta-Oxidation, acyl-CoA synthesis (M00086)
Fatty acid biosynthesis, initiation (M00082)
Fatty acid biosynthesis, elongation (M00083)
